Organism: Zea mays
Source: PlantRegMap (part 2 of 2)
Method: promoter scan with the factor's binding motif, no further support

Genes with the motif in their promoter, continued:
GRMZM2G130230, GRMZM2G130425, GRMZM2G130544, GRMZM2G130699, GRMZM2G130877, GRMZM2G131026, GRMZM2G131245, GRMZM2G131440, GRMZM2G131443, GRMZM2G131473, GRMZM2G131482, GRMZM2G131489, GRMZM2G131529, GRMZM2G131539, GRMZM2G131650, GRMZM2G131912, GRMZM2G131998, GRMZM2G132223, GRMZM2G132286, GRMZM2G132531, GRMZM2G132628, GRMZM2G132632, GRMZM2G132633, GRMZM2G132667, GRMZM2G132671,
GRMZM2G132763, GRMZM2G132862, GRMZM2G132866, GRMZM2G132882, GRMZM2G132956, GRMZM2G133048, GRMZM2G133481, GRMZM2G133577, GRMZM2G133621, GRMZM2G133633, GRMZM2G133926, GRMZM2G133969, GRMZM2G134156, GRMZM2G134182, GRMZM2G134219, GRMZM2G134284, GRMZM2G134308, GRMZM2G134426, GRMZM2G134454, GRMZM2G134468, GRMZM2G134517, GRMZM2G134539, GRMZM2G134550, GRMZM2G134752, GRMZM2G134753,
GRMZM2G134806, GRMZM2G134844, GRMZM2G134889, GRMZM2G134903, GRMZM2G134951, GRMZM2G134955, GRMZM2G135068, GRMZM2G135089, GRMZM2G135111, GRMZM2G135256, GRMZM2G135362, GRMZM2G135396, GRMZM2G135400, GRMZM2G135570, GRMZM2G135654, GRMZM2G135877, GRMZM2G136039, GRMZM2G136042, GRMZM2G136058, GRMZM2G136072, GRMZM2G136139, GRMZM2G136143, GRMZM2G136219, GRMZM2G136293, GRMZM2G136412,
GRMZM2G136426, GRMZM2G136534, GRMZM2G136571, GRMZM2G136700, GRMZM2G136828, GRMZM2G136977, GRMZM2G137312, GRMZM2G137321, GRMZM2G137395, GRMZM2G137525, GRMZM2G137532, GRMZM2G137673, GRMZM2G137713, GRMZM2G137920, GRMZM2G137984, GRMZM2G137985, GRMZM2G138012, GRMZM2G138029, GRMZM2G138077, GRMZM2G138125, GRMZM2G138494, GRMZM2G138589, GRMZM2G138632, GRMZM2G138698, GRMZM2G138756,
GRMZM2G138817, GRMZM2G138829, GRMZM2G138844, GRMZM2G138987, GRMZM2G138997, GRMZM2G139141, GRMZM2G139198, GRMZM2G139213, GRMZM2G139396, GRMZM2G139407, GRMZM2G139460, GRMZM2G139689, GRMZM2G139796, GRMZM2G139855, GRMZM2G139872, GRMZM2G139882, GRMZM2G139886, GRMZM2G139965, GRMZM2G140016, GRMZM2G140078, GRMZM2G140083, GRMZM2G140160, GRMZM2G140288, GRMZM2G140443, GRMZM2G140667,
GRMZM2G140689, GRMZM2G140758, GRMZM2G140991, GRMZM2G141009, GRMZM2G141133, GRMZM2G141411, GRMZM2G141460, GRMZM2G141472, GRMZM2G141503, GRMZM2G141584, GRMZM2G141607, GRMZM2G141634, GRMZM2G141725, GRMZM2G141911, GRMZM2G142039, GRMZM2G142093, GRMZM2G142150, GRMZM2G142217, GRMZM2G142266, GRMZM2G142315, GRMZM2G142443, GRMZM2G142620, GRMZM2G142685, GRMZM2G142721, GRMZM2G142779,
GRMZM2G142816, GRMZM2G142820, GRMZM2G142825, GRMZM2G142834, GRMZM2G142836, GRMZM2G142859, GRMZM2G142870, GRMZM2G142964, GRMZM2G143010, GRMZM2G143160, GRMZM2G143317, GRMZM2G143330, GRMZM2G143373, GRMZM2G143377, GRMZM2G143433, GRMZM2G143445, GRMZM2G143499, GRMZM2G143512, GRMZM2G143608, GRMZM2G143627, GRMZM2G143854, GRMZM2G143878, GRMZM2G143955, GRMZM2G144020, GRMZM2G144146,
GRMZM2G144282, GRMZM2G144403, GRMZM2G144501, GRMZM2G144615, GRMZM2G144635, GRMZM2G144671, GRMZM2G144726, GRMZM2G144890, GRMZM2G144915, GRMZM2G144995, GRMZM2G145104, GRMZM2G145242, GRMZM2G145262, GRMZM2G145294, GRMZM2G145382, GRMZM2G145446, GRMZM2G145480, GRMZM2G145554, GRMZM2G145654, GRMZM2G145752, GRMZM2G145794, GRMZM2G145799, GRMZM2G145840, GRMZM2G145978, GRMZM2G146020,
GRMZM2G146028, GRMZM2G146207, GRMZM2G146228, GRMZM2G146346, GRMZM2G146573, GRMZM2G146677, GRMZM2G146794, GRMZM2G146948, GRMZM2G147158, GRMZM2G147213, GRMZM2G147226, GRMZM2G147335, GRMZM2G147443, GRMZM2G147534, GRMZM2G147667, GRMZM2G147712, GRMZM2G147834, GRMZM2G147857, GRMZM2G147900, GRMZM2G147961, GRMZM2G147974, GRMZM2G148249, GRMZM2G148277, GRMZM2G148492, GRMZM2G148646,
GRMZM2G148721, GRMZM2G148831, GRMZM2G148867, GRMZM2G148940, GRMZM2G148941, GRMZM2G148969, GRMZM2G149126, GRMZM2G149189, GRMZM2G149216, GRMZM2G149265, GRMZM2G149277, GRMZM2G149383, GRMZM2G149392, GRMZM2G149410, GRMZM2G149449, GRMZM2G149756, GRMZM2G149824, GRMZM2G149847, GRMZM2G149943, GRMZM2G149952, GRMZM2G149994, GRMZM2G150209, GRMZM2G150295, GRMZM2G150315, GRMZM2G150337,
GRMZM2G150424, GRMZM2G150487, GRMZM2G150503, GRMZM2G150532, GRMZM2G150598, GRMZM2G150710, GRMZM2G150806, GRMZM2G150876, GRMZM2G150912, GRMZM2G151216, GRMZM2G151223, GRMZM2G151254, GRMZM2G151309, GRMZM2G151480, GRMZM2G151644, GRMZM2G151755, GRMZM2G151763, GRMZM2G151807, GRMZM2G151903, GRMZM2G151977, GRMZM2G152100, GRMZM2G152127, GRMZM2G152194, GRMZM2G152373, GRMZM2G152408,
GRMZM2G152411, GRMZM2G152436, GRMZM2G152477, GRMZM2G152512, GRMZM2G152516, GRMZM2G152523, GRMZM2G152599, GRMZM2G152631, GRMZM2G152638, GRMZM2G152663, GRMZM2G152689, GRMZM2G152708, GRMZM2G152768, GRMZM2G152921, GRMZM2G152925, GRMZM2G152984, GRMZM2G153075, GRMZM2G153096, GRMZM2G153103, GRMZM2G153138, GRMZM2G153141, GRMZM2G153144, GRMZM2G153162, GRMZM2G153184, GRMZM2G153208,
GRMZM2G153233, GRMZM2G153240, GRMZM2G153274, GRMZM2G153333, GRMZM2G153368, GRMZM2G153383, GRMZM2G153426, GRMZM2G153438, GRMZM2G153769, GRMZM2G153945, GRMZM2G154119, GRMZM2G154156, GRMZM2G154290, GRMZM2G154332, GRMZM2G154414, GRMZM2G154442, GRMZM2G154496, GRMZM2G154626, GRMZM2G154648, GRMZM2G154721, GRMZM2G154766, GRMZM2G154946, GRMZM2G155043, GRMZM2G155285, GRMZM2G155432,
GRMZM2G155491, GRMZM2G155767, GRMZM2G155776, GRMZM2G155783, GRMZM2G155837, GRMZM2G155943, GRMZM2G156026, GRMZM2G156035, GRMZM2G156110, GRMZM2G156126, GRMZM2G156127, GRMZM2G156158, GRMZM2G156283, GRMZM2G156307, GRMZM2G156367, GRMZM2G156472, GRMZM2G156486, GRMZM2G156565, GRMZM2G156578, GRMZM2G156656, GRMZM2G156803, GRMZM2G156905, GRMZM2G156937, GRMZM2G156986, GRMZM2G157016,
GRMZM2G157026, GRMZM2G157034, GRMZM2G157313, GRMZM2G157536, GRMZM2G157621, GRMZM2G157683, GRMZM2G157743, GRMZM2G157749, GRMZM2G158062, GRMZM2G158130, GRMZM2G158131, GRMZM2G158170, GRMZM2G158194, GRMZM2G158204, GRMZM2G158232, GRMZM2G158403, GRMZM2G158531, GRMZM2G158586, GRMZM2G158884, GRMZM2G158976, GRMZM2G159049, GRMZM2G159075, GRMZM2G159200, GRMZM2G159218, GRMZM2G159221,
GRMZM2G159246, GRMZM2G159307, GRMZM2G159353, GRMZM2G159357, GRMZM2G159364, GRMZM2G159388, GRMZM2G159397, GRMZM2G159404, GRMZM2G159431, GRMZM2G159481, GRMZM2G159581, GRMZM2G159715, GRMZM2G159756, GRMZM2G159901, GRMZM2G159924, GRMZM2G159992, GRMZM2G159996, GRMZM2G160174, GRMZM2G160175, GRMZM2G160408, GRMZM2G160560, GRMZM2G160840, GRMZM2G160925, GRMZM2G160983, GRMZM2G161035,
GRMZM2G161146, GRMZM2G161380, GRMZM2G161447, GRMZM2G161450, GRMZM2G161521, GRMZM2G161566, GRMZM2G161668, GRMZM2G161908, GRMZM2G162082, GRMZM2G162184, GRMZM2G162336, GRMZM2G162426, GRMZM2G162758, GRMZM2G162788, GRMZM2G162800, GRMZM2G162840, GRMZM2G162968, GRMZM2G162977, GRMZM2G163015, GRMZM2G163099, GRMZM2G163120, GRMZM2G163154, GRMZM2G163157, GRMZM2G163418, GRMZM2G163539,
GRMZM2G163561, GRMZM2G163713, GRMZM2G163807, GRMZM2G163830, GRMZM2G163841, GRMZM2G163848, GRMZM2G164018, GRMZM2G164088, GRMZM2G164318, GRMZM2G164665, GRMZM2G164916, GRMZM2G165042, GRMZM2G165060, GRMZM2G165090, GRMZM2G165170, GRMZM2G165177, GRMZM2G165351, GRMZM2G165619, GRMZM2G165778, GRMZM2G166027, GRMZM2G166032, GRMZM2G166082, GRMZM2G166192, GRMZM2G166355, GRMZM2G166484,
GRMZM2G166612, GRMZM2G166646, GRMZM2G166745, GRMZM2G166857, GRMZM2G166870, GRMZM2G166971, GRMZM2G167031, GRMZM2G167103, GRMZM2G167149, GRMZM2G167151, GRMZM2G167216, GRMZM2G167276, GRMZM2G167338, GRMZM2G167463, GRMZM2G167549, GRMZM2G167649, GRMZM2G167658, GRMZM2G167863, GRMZM2G167865, GRMZM2G167875, GRMZM2G167999, GRMZM2G168330, GRMZM2G168335, GRMZM2G168519, GRMZM2G168614,
GRMZM2G168629, GRMZM2G168693, GRMZM2G168762, GRMZM2G168864, GRMZM2G168909, GRMZM2G168956, GRMZM2G168980, GRMZM2G169089, GRMZM2G169116, GRMZM2G169182, GRMZM2G169321, GRMZM2G169584, GRMZM2G169593, GRMZM2G169642, GRMZM2G169825, GRMZM2G169947, GRMZM2G169973, GRMZM2G169994, GRMZM2G170035, GRMZM2G170099, GRMZM2G170148, GRMZM2G170191, GRMZM2G170307, GRMZM2G170413, GRMZM2G170457,
GRMZM2G170559, GRMZM2G170602, GRMZM2G170842, GRMZM2G170969, GRMZM2G171036, GRMZM2G171045, GRMZM2G171078, GRMZM2G171181, GRMZM2G171324, GRMZM2G171367, GRMZM2G171383, GRMZM2G171390, GRMZM2G171410, GRMZM2G171484, GRMZM2G171518, GRMZM2G171597, GRMZM2G171644, GRMZM2G171662, GRMZM2G171688, GRMZM2G171884, GRMZM2G172139, GRMZM2G172230, GRMZM2G172322, GRMZM2G172451, GRMZM2G172485,
GRMZM2G172596, GRMZM2G172602, GRMZM2G172664, GRMZM2G172686, GRMZM2G172800, GRMZM2G172932, GRMZM2G172956, GRMZM2G173067, GRMZM2G173085, GRMZM2G173137, GRMZM2G173315, GRMZM2G173321, GRMZM2G173377, GRMZM2G173413, GRMZM2G173483, GRMZM2G173628, GRMZM2G173729, GRMZM2G173759, GRMZM2G173770, GRMZM2G174087, GRMZM2G174129, GRMZM2G174196, GRMZM2G174204, GRMZM2G174221, GRMZM2G174274,
GRMZM2G174343, GRMZM2G174558, GRMZM2G174625, GRMZM2G174680, GRMZM2G174766, GRMZM2G174790, GRMZM2G174792, GRMZM2G174803, GRMZM2G174830, GRMZM2G174834, GRMZM2G174883, GRMZM2G175065, GRMZM2G175137, GRMZM2G175171, GRMZM2G175269, GRMZM2G175321, GRMZM2G175447, GRMZM2G175474, GRMZM2G175480, GRMZM2G175782, GRMZM2G175870, GRMZM2G175875, GRMZM2G175910, GRMZM2G175955, GRMZM2G176230,
GRMZM2G176352, GRMZM2G176397, GRMZM2G176437, GRMZM2G176489, GRMZM2G176537, GRMZM2G176638, GRMZM2G176662, GRMZM2G176774, GRMZM2G176840, GRMZM2G176910, GRMZM2G176963, GRMZM2G177084, GRMZM2G177151, GRMZM2G177192, GRMZM2G177432, GRMZM2G177447, GRMZM2G177490, GRMZM2G177575, GRMZM2G177620, GRMZM2G177867, GRMZM2G177914, GRMZM2G178182, GRMZM2G178209, GRMZM2G178558, GRMZM2G178681,
GRMZM2G178693, GRMZM2G178801, GRMZM2G179069, GRMZM2G179217, GRMZM2G179220, GRMZM2G179301, GRMZM2G179332, GRMZM2G179454, GRMZM2G179462, GRMZM2G179616, GRMZM2G179638, GRMZM2G179732, GRMZM2G179761, GRMZM2G179800, GRMZM2G180011, GRMZM2G180021, GRMZM2G180150, GRMZM2G180509, GRMZM2G180519, GRMZM2G180559, GRMZM2G180618, GRMZM2G180650, GRMZM2G180697, GRMZM2G180728, GRMZM2G180971,
GRMZM2G180975, GRMZM2G181000, GRMZM2G181028, GRMZM2G181098, GRMZM2G181336, GRMZM2G181536, GRMZM2G181605, GRMZM2G300238, GRMZM2G300375, GRMZM2G300944, GRMZM2G300969, GRMZM2G301096, GRMZM2G301387, GRMZM2G301585, GRMZM2G301642, GRMZM2G301853, GRMZM2G301860, GRMZM2G302563, GRMZM2G302601, GRMZM2G302876, GRMZM2G303044, GRMZM2G303157, GRMZM2G303431, GRMZM2G303474, GRMZM2G303587,
GRMZM2G303728, GRMZM2G303752, GRMZM2G303829, GRMZM2G304144, GRMZM2G304362, GRMZM2G304818, GRMZM2G305027, GRMZM2G305093, GRMZM2G305124, GRMZM2G305267, GRMZM2G305311, GRMZM2G305406, GRMZM2G305671, GRMZM2G305834, GRMZM2G305901, GRMZM2G306024, GRMZM2G306028, GRMZM2G306566, GRMZM2G306677, GRMZM2G306771, GRMZM2G306802, GRMZM2G306945, GRMZM2G307173, GRMZM2G307397, GRMZM2G307400,
GRMZM2G307402, GRMZM2G307600, GRMZM2G307604, GRMZM2G307720, GRMZM2G307756, GRMZM2G307823, GRMZM2G308034, GRMZM2G308189, GRMZM2G308193, GRMZM2G308365, GRMZM2G308707, GRMZM2G308910, GRMZM2G308956, GRMZM2G309025, GRMZM2G309316, GRMZM2G309512, GRMZM2G309534, GRMZM2G309731, GRMZM2G309847, GRMZM2G309899, GRMZM2G309933, GRMZM2G309950, GRMZM2G310115, GRMZM2G310362, GRMZM2G310758,
GRMZM2G311342, GRMZM2G311390, GRMZM2G311898, GRMZM2G312419, GRMZM2G312602, GRMZM2G312712, GRMZM2G312738, GRMZM2G312871, GRMZM2G312954, GRMZM2G313068, GRMZM2G313553, GRMZM2G313707, GRMZM2G313754, GRMZM2G313812, GRMZM2G314125, GRMZM2G314133, GRMZM2G314297, GRMZM2G314386, GRMZM2G314660, GRMZM2G314663, GRMZM2G314954, GRMZM2G315140, GRMZM2G315431, GRMZM2G315515, GRMZM2G315734,
GRMZM2G315931, GRMZM2G316148, GRMZM2G316232, GRMZM2G316635, GRMZM2G316679, GRMZM2G316889, GRMZM2G317021, GRMZM2G317098, GRMZM2G317728, GRMZM2G317770, GRMZM2G317823, GRMZM2G318010, GRMZM2G318180, GRMZM2G318459, GRMZM2G318652, GRMZM2G318662, GRMZM2G318671, GRMZM2G319104, GRMZM2G319130, GRMZM2G319345, GRMZM2G319947, GRMZM2G319988, GRMZM2G320099, GRMZM2G320305, GRMZM2G320703,
GRMZM2G321072, GRMZM2G321469, GRMZM2G321839, GRMZM2G322024, GRMZM2G322047, GRMZM2G322129, GRMZM2G322506, GRMZM2G322641, GRMZM2G322661, GRMZM2G322866, GRMZM2G322950, GRMZM2G322952, GRMZM2G323024, GRMZM2G323172, GRMZM2G324157, GRMZM2G324248, GRMZM2G324863, GRMZM2G324973, GRMZM2G325131, GRMZM2G325143, GRMZM2G325453, GRMZM2G325606, GRMZM2G325650, GRMZM2G325679, GRMZM2G325850,
GRMZM2G325887, GRMZM2G326111, GRMZM2G326177, GRMZM2G326223, GRMZM2G326250, GRMZM2G326263, GRMZM2G326270, GRMZM2G326328, GRMZM2G326560, GRMZM2G326625, GRMZM2G326643, GRMZM2G326825, GRMZM2G327042, GRMZM2G327206, GRMZM2G327260, GRMZM2G327686, GRMZM2G327703, GRMZM2G328133, GRMZM2G328309, GRMZM2G328438, GRMZM2G328473, GRMZM2G328593, GRMZM2G328612, GRMZM2G328725, GRMZM2G329029,
GRMZM2G329073, GRMZM2G329177, GRMZM2G329195, GRMZM2G329306, GRMZM2G329353, GRMZM2G329459, GRMZM2G329559, GRMZM2G329655, GRMZM2G329757, GRMZM2G329909, GRMZM2G329944, GRMZM2G330049, GRMZM2G330394, GRMZM2G330422, GRMZM2G330693, GRMZM2G331393, GRMZM2G331522, GRMZM2G332107, GRMZM2G333033, GRMZM2G333079, GRMZM2G334142, GRMZM2G334584, GRMZM2G334639, GRMZM2G334658, GRMZM2G334740,
GRMZM2G334741, GRMZM2G335377, GRMZM2G335694, GRMZM2G336077, GRMZM2G336448, GRMZM2G336766, GRMZM2G336824, GRMZM2G337068, GRMZM2G337532, GRMZM2G337581, GRMZM2G337714, GRMZM2G337766, GRMZM2G337845, GRMZM2G338158, GRMZM2G338539, GRMZM2G338693, GRMZM2G338735, GRMZM2G339203, GRMZM2G339344, GRMZM2G340084, GRMZM2G340139, GRMZM2G340447, GRMZM2G340739, GRMZM2G341010, GRMZM2G341089,
GRMZM2G341216, GRMZM2G341378, GRMZM2G341658, GRMZM2G342039, GRMZM2G342281, GRMZM2G342815, GRMZM2G343426, GRMZM2G343445, GRMZM2G343856, GRMZM2G344183, GRMZM2G344606, GRMZM2G344781, GRMZM2G344848, GRMZM2G344936, GRMZM2G345055, GRMZM2G345619, GRMZM2G345687, GRMZM2G346113, GRMZM2G347339, GRMZM2G347489, GRMZM2G347693, GRMZM2G347994, GRMZM2G347995, GRMZM2G348241, GRMZM2G348434,
GRMZM2G348666, GRMZM2G348873, GRMZM2G348959, GRMZM2G349274, GRMZM2G349536, GRMZM2G349839, GRMZM2G349895, GRMZM2G350357, GRMZM2G350633, GRMZM2G350658, GRMZM2G350773, GRMZM2G350795, GRMZM2G350819, GRMZM2G350841, GRMZM2G350844, GRMZM2G351239, GRMZM2G351810, GRMZM2G351895, GRMZM2G351921, GRMZM2G352108, GRMZM2G352159, GRMZM2G352619, GRMZM2G352798, GRMZM2G352891, GRMZM2G353024,
GRMZM2G353071, GRMZM2G353209, GRMZM2G353548, GRMZM2G353659, GRMZM2G353785, GRMZM2G353822, GRMZM2G353967, GRMZM2G354123, GRMZM2G354376, GRMZM2G354385, GRMZM2G354746, GRMZM2G355221, GRMZM2G355229, GRMZM2G355381, GRMZM2G355450, GRMZM2G355499, GRMZM2G355523, GRMZM2G355610, GRMZM2G355959, GRMZM2G356355, GRMZM2G356465, GRMZM2G356545, GRMZM2G356618, GRMZM2G356628, GRMZM2G357377,
GRMZM2G357523, GRMZM2G357825, GRMZM2G358537, GRMZM2G358796, GRMZM2G358924, GRMZM2G358956, GRMZM2G359116, GRMZM2G359230, GRMZM2G359237, GRMZM2G359260, GRMZM2G359322, GRMZM2G359365, GRMZM2G359508, GRMZM2G359581, GRMZM2G359874, GRMZM2G360519, GRMZM2G360529, GRMZM2G360698, GRMZM2G361044, GRMZM2G361376, GRMZM2G361501, GRMZM2G361842, GRMZM2G361847, GRMZM2G361891, GRMZM2G361917,
GRMZM2G362341, GRMZM2G362368, GRMZM2G362557, GRMZM2G362952, GRMZM2G363253, GRMZM2G363545, GRMZM2G364172, GRMZM2G364373, GRMZM2G364375, GRMZM2G364612, GRMZM2G364863, GRMZM2G364977, GRMZM2G366301, GRMZM2G366383, GRMZM2G366851, GRMZM2G367267, GRMZM2G367355, GRMZM2G367777, GRMZM2G367886, GRMZM2G368380, GRMZM2G368663, GRMZM2G368698, GRMZM2G368738, GRMZM2G368886, GRMZM2G368908,
GRMZM2G368909, GRMZM2G368993, GRMZM2G369284, GRMZM2G369445, GRMZM2G369472, GRMZM2G369839, GRMZM2G369912, GRMZM2G370155, GRMZM2G371056, GRMZM2G371176, GRMZM2G371271, GRMZM2G371316, GRMZM2G371524, GRMZM2G371606, GRMZM2G371870, GRMZM2G372877, GRMZM2G372930, GRMZM2G372961, GRMZM2G373106, GRMZM2G373247, GRMZM2G373341, GRMZM2G373459, GRMZM2G373779, GRMZM2G373914, GRMZM2G374044,
GRMZM2G374088, GRMZM2G374203, GRMZM2G374213, GRMZM2G374629, GRMZM2G375085, GRMZM2G375302, GRMZM2G375504, GRMZM2G375696, GRMZM2G375782, GRMZM2G376959, GRMZM2G377079, GRMZM2G377161, GRMZM2G377311, GRMZM2G377553, GRMZM2G377589, GRMZM2G377855, GRMZM2G377904, GRMZM2G378217, GRMZM2G378653, GRMZM2G378906, GRMZM2G378949, GRMZM2G379179, GRMZM2G379252, GRMZM2G379286, GRMZM2G379445,
GRMZM2G379652, GRMZM2G379758, GRMZM2G379770, GRMZM2G379964, GRMZM2G380094, GRMZM2G380242, GRMZM2G380377, GRMZM2G380619, GRMZM2G380789, GRMZM2G381051, GRMZM2G381169, GRMZM2G381370, GRMZM2G381378, GRMZM2G381402, GRMZM2G381404, GRMZM2G381470, GRMZM2G381473, GRMZM2G381576, GRMZM2G381739, GRMZM2G381822, GRMZM2G382009, GRMZM2G382323, GRMZM2G382427, GRMZM2G383555, GRMZM2G383819,
GRMZM2G384913, GRMZM2G385413, GRMZM2G385428, GRMZM2G385641, GRMZM2G386125, GRMZM2G386170, GRMZM2G386229, GRMZM2G386273, GRMZM2G386317, GRMZM2G386389, GRMZM2G386590, GRMZM2G386802, GRMZM2G386971, GRMZM2G386987, GRMZM2G387624, GRMZM2G387760, GRMZM2G387828, GRMZM2G387890, GRMZM2G388018, GRMZM2G388051, GRMZM2G388099, GRMZM2G388134, GRMZM2G389233, GRMZM2G389299, GRMZM2G389510,
GRMZM2G389557, GRMZM2G389582, GRMZM2G389880, GRMZM2G389881, GRMZM2G389939, GRMZM2G390041, GRMZM2G390096, GRMZM2G390099, GRMZM2G390364, GRMZM2G390729, GRMZM2G390876, GRMZM2G390986, GRMZM2G391042, GRMZM2G391164, GRMZM2G391288, GRMZM2G391312, GRMZM2G391403, GRMZM2G391696, GRMZM2G392040, GRMZM2G392125, GRMZM2G392176, GRMZM2G392513, GRMZM2G392554, GRMZM2G392794, GRMZM2G392798,
GRMZM2G393301, GRMZM2G393471, GRMZM2G393716, GRMZM2G393762, GRMZM2G393935, GRMZM2G394007, GRMZM2G394122, GRMZM2G394123, GRMZM2G394237, GRMZM2G394300, GRMZM2G394403, GRMZM2G394638, GRMZM2G394747, GRMZM2G395267, GRMZM2G395348, GRMZM2G395458, GRMZM2G395749, GRMZM2G396076, GRMZM2G396451, GRMZM2G396527, GRMZM2G397540, GRMZM2G397661, GRMZM2G397948, GRMZM2G398107, GRMZM2G398135,
GRMZM2G398527, GRMZM2G398559, GRMZM2G398668, GRMZM2G398736, GRMZM2G399031, GRMZM2G399136, GRMZM2G399311, GRMZM2G399602, GRMZM2G399961, GRMZM2G400109, GRMZM2G400175, GRMZM2G400238, GRMZM2G400559, GRMZM2G400938, GRMZM2G401501, GRMZM2G401769, GRMZM2G401934, GRMZM2G402171, GRMZM2G402242, GRMZM2G402645, GRMZM2G402675, GRMZM2G402708, GRMZM2G403003, GRMZM2G403151, GRMZM2G403493,
GRMZM2G403576, GRMZM2G403763, GRMZM2G404081, GRMZM2G404121, GRMZM2G404126, GRMZM2G404188, GRMZM2G404367, GRMZM2G404530, GRMZM2G404599, GRMZM2G404755, GRMZM2G404897, GRMZM2G404929, GRMZM2G405474, GRMZM2G405690, GRMZM2G405815, GRMZM2G406043, GRMZM2G406155, GRMZM2G406331, GRMZM2G406493, GRMZM2G406553, GRMZM2G406643, GRMZM2G406758, GRMZM2G406830, GRMZM2G407347, GRMZM2G407361,
GRMZM2G407393, GRMZM2G407396, GRMZM2G407869, GRMZM2G407969, GRMZM2G408038, GRMZM2G408256, GRMZM2G408379, GRMZM2G408598, GRMZM2G408897, GRMZM2G409265, GRMZM2G409358, GRMZM2G409627, GRMZM2G409722, GRMZM2G410275, GRMZM2G410428, GRMZM2G410487, GRMZM2G410990, GRMZM2G411079, GRMZM2G411649, GRMZM2G411893, GRMZM2G412075, GRMZM2G412156, GRMZM2G412207, GRMZM2G412229, GRMZM2G412503,
GRMZM2G412611, GRMZM2G413066, GRMZM2G413154, GRMZM2G413647, GRMZM2G413717, GRMZM2G413835, GRMZM2G413857, GRMZM2G413943, GRMZM2G414215, GRMZM2G414304, GRMZM2G414373, GRMZM2G414866, GRMZM2G414913, GRMZM2G415025, GRMZM2G415077, GRMZM2G415117, GRMZM2G415215, GRMZM2G415251, GRMZM2G415901, GRMZM2G416388, GRMZM2G416652, GRMZM2G416684, GRMZM2G416750, GRMZM2G417082, GRMZM2G417092,
GRMZM2G417336, GRMZM2G417574, GRMZM2G417597, GRMZM2G417750, GRMZM2G417770, GRMZM2G417954, GRMZM2G418031, GRMZM2G418575, GRMZM2G418689, GRMZM2G418726, GRMZM2G418749, GRMZM2G418776, GRMZM2G418899, GRMZM2G419244, GRMZM2G419473, GRMZM2G419542, GRMZM2G420004, GRMZM2G420012, GRMZM2G420224, GRMZM2G420280, GRMZM2G420630, GRMZM2G420684, GRMZM2G420694, GRMZM2G420697, GRMZM2G420715,
GRMZM2G420743, GRMZM2G420772, GRMZM2G420883, GRMZM2G421649, GRMZM2G421742, GRMZM2G421791, GRMZM2G422210, GRMZM2G422295, GRMZM2G422419, GRMZM2G422651, GRMZM2G422670, GRMZM2G423413, GRMZM2G423643, GRMZM2G423831, GRMZM2G423930, GRMZM2G424147, GRMZM2G424491, GRMZM2G424651, GRMZM2G424981, GRMZM2G425005, GRMZM2G425127, GRMZM2G425148, GRMZM2G425559, GRMZM2G425728, GRMZM2G425965,
GRMZM2G426154, GRMZM2G426156, GRMZM2G426415, GRMZM2G426483, GRMZM2G426591, GRMZM2G426735, GRMZM2G426932, GRMZM2G427014, GRMZM2G427351, GRMZM2G427954, GRMZM2G428251, GRMZM2G428555, GRMZM2G428670, GRMZM2G428765, GRMZM2G428987, GRMZM2G429113, GRMZM2G429241, GRMZM2G429274, GRMZM2G429548, GRMZM2G429611, GRMZM2G429669, GRMZM2G429807, GRMZM2G430266, GRMZM2G430308, GRMZM2G430390,
GRMZM2G430394, GRMZM2G430606, GRMZM2G430607, GRMZM2G430710, GRMZM2G430729, GRMZM2G430755, GRMZM2G430849, GRMZM2G431021, GRMZM2G431157, GRMZM2G431885, GRMZM2G432266, GRMZM2G432671, GRMZM2G432774, GRMZM2G432796, GRMZM2G433067, GRMZM2G433598, GRMZM2G433959, GRMZM2G433968, GRMZM2G434240, GRMZM2G434363, GRMZM2G434519, GRMZM2G434792, GRMZM2G435049, GRMZM2G435104, GRMZM2G435338,
GRMZM2G435661, GRMZM2G435756, GRMZM2G436082, GRMZM2G436084, GRMZM2G436250, GRMZM2G436986, GRMZM2G437004, GRMZM2G437097, GRMZM2G438007, GRMZM2G438253, GRMZM2G438299, GRMZM2G438456, GRMZM2G438722, GRMZM2G438895, GRMZM2G439268, GRMZM2G439532, GRMZM2G440003, GRMZM2G440208, GRMZM2G440330, GRMZM2G440452, GRMZM2G440785, GRMZM2G440972, GRMZM2G441115, GRMZM2G441444, GRMZM2G441541,
GRMZM2G442170, GRMZM2G442645, GRMZM2G442892, GRMZM2G443111, GRMZM2G443180, GRMZM2G443240, GRMZM2G443439, GRMZM2G443548, GRMZM2G443889, GRMZM2G444100, GRMZM2G444222, GRMZM2G444383, GRMZM2G445201, GRMZM2G445296, GRMZM2G445588, GRMZM2G445634, GRMZM2G445881, GRMZM2G445944, GRMZM2G446648, GRMZM2G447071, GRMZM2G447195, GRMZM2G447299, GRMZM2G447328, GRMZM2G447504, GRMZM2G447806,
GRMZM2G447965, GRMZM2G447984, GRMZM2G448051, GRMZM2G448656, GRMZM2G449085, GRMZM2G450071, GRMZM2G450163, GRMZM2G450166, GRMZM2G450501, GRMZM2G450866, GRMZM2G450960, GRMZM2G451097, GRMZM2G451224, GRMZM2G451231, GRMZM2G451464, GRMZM2G451506, GRMZM2G451533, GRMZM2G451679, GRMZM2G451769, GRMZM2G451806, GRMZM2G452150, GRMZM2G452189, GRMZM2G452353, GRMZM2G452453, GRMZM2G452669,
GRMZM2G452671, GRMZM2G452960, GRMZM2G453152, GRMZM2G453494, GRMZM2G453571, GRMZM2G453832, GRMZM2G453956, GRMZM2G453963, GRMZM2G454081, GRMZM2G454124, GRMZM2G454472, GRMZM2G454581, GRMZM2G455115, GRMZM2G455171, GRMZM2G455422, GRMZM2G455642, GRMZM2G455828, GRMZM2G456000, GRMZM2G456452, GRMZM2G456618, GRMZM2G456923, GRMZM2G457357, GRMZM2G457544, GRMZM2G457624, GRMZM2G457630,
GRMZM2G457929, GRMZM2G458082, GRMZM2G458879, GRMZM2G458888, GRMZM2G459003, GRMZM2G459474, GRMZM2G459532, GRMZM2G459540, GRMZM2G459752, GRMZM2G459811, GRMZM2G459841, GRMZM2G459854, GRMZM2G460429, GRMZM2G460576, GRMZM2G460594, GRMZM2G461447, GRMZM2G461666, GRMZM2G461905, GRMZM2G461907, GRMZM2G461936, GRMZM2G462047, GRMZM2G462803, GRMZM2G462986, GRMZM2G463318, GRMZM2G463705,
GRMZM2G463730, GRMZM2G463738, GRMZM2G463996, GRMZM2G464000, GRMZM2G464011, GRMZM2G464037, GRMZM2G464152, GRMZM2G464176, GRMZM2G464295, GRMZM2G464510, GRMZM2G464515, GRMZM2G464523, GRMZM2G464539, GRMZM2G464818, GRMZM2G465430, GRMZM2G465680, GRMZM2G465723, GRMZM2G465806, GRMZM2G466563, GRMZM2G466947, GRMZM2G467072, GRMZM2G467520, GRMZM2G467528, GRMZM2G467576, GRMZM2G468688,
GRMZM2G468799, GRMZM2G469939, GRMZM2G469969, GRMZM2G470302, GRMZM2G470422, GRMZM2G470648, GRMZM2G470694, GRMZM2G470862, GRMZM2G471253, GRMZM2G471335, GRMZM2G471579, GRMZM2G472077, GRMZM2G472171, GRMZM2G472236, GRMZM2G472311, GRMZM2G472449, GRMZM2G472643, GRMZM2G473274, GRMZM2G473389, GRMZM2G474076, GRMZM2G474092, GRMZM2G474537, GRMZM2G474579, GRMZM2G474651, GRMZM2G474769,
GRMZM2G475276, GRMZM2G475360, GRMZM2G475362, GRMZM2G475673, GRMZM2G475882, GRMZM2G475980, GRMZM2G476049, GRMZM2G476973, GRMZM2G477205, GRMZM2G478238, GRMZM2G478430, GRMZM2G478624, GRMZM2G478965, GRMZM2G479018, GRMZM2G479373, GRMZM2G479552, GRMZM2G479717, GRMZM2G479980, GRMZM2G480171, GRMZM2G480380, GRMZM2G480381, GRMZM2G480607, GRMZM2G480620, GRMZM2G480621, GRMZM2G480809,
GRMZM2G481049, GRMZM2G481187, GRMZM2G481201, GRMZM2G481311, GRMZM2G481373, GRMZM2G481452, GRMZM2G481567, GRMZM2G482256, GRMZM2G486024, GRMZM2G487359, GRMZM2G488001, GRMZM2G488101, GRMZM2G488465, GRMZM2G488692, GRMZM2G493160, GRMZM2G493395, GRMZM2G494600, GRMZM2G495626, GRMZM2G495837, GRMZM2G496319, GRMZM2G497870, GRMZM2G500685, GRMZM2G503308, GRMZM2G510303, GRMZM2G512258,
GRMZM2G512617, GRMZM2G515595, GRMZM2G516301, GRMZM2G516883, GRMZM2G522468, GRMZM2G523371, GRMZM2G524978, GRMZM2G525726, GRMZM2G525770, GRMZM2G526748, GRMZM2G529313, GRMZM2G534826, GRMZM2G535148, GRMZM2G536120, GRMZM2G536584, GRMZM2G540568, GRMZM2G542227, GRMZM2G544469, GRMZM2G544539, GRMZM2G546175, GRMZM2G546369, GRMZM2G552322, GRMZM2G552956, GRMZM2G553314, GRMZM2G554962,
GRMZM2G556078, GRMZM2G558078, GRMZM2G559610, GRMZM2G563190, GRMZM2G566688, GRMZM2G570768, GRMZM2G573867, GRMZM2G574858, GRMZM2G574887, GRMZM2G575746, GRMZM2G579509, GRMZM2G580389, GRMZM2G581155, GRMZM2G582351, GRMZM2G582965, GRMZM2G583474, GRMZM2G587543, GRMZM2G589713, GRMZM2G700040, GRMZM2G700143, GRMZM2G700153, GRMZM2G700155, GRMZM2G700192, GRMZM2G700407, GRMZM2G700585,
GRMZM2G700683, GRMZM2G700828, GRMZM2G700905, GRMZM2G700926, GRMZM2G701013, GRMZM2G701058, GRMZM2G701066, GRMZM2G701068, GRMZM2G701193, GRMZM2G701204, GRMZM2G701269, GRMZM2G701349, GRMZM2G701441, GRMZM2G701452, GRMZM2G701513, GRMZM2G701612, GRMZM2G701689, GRMZM2G701839, GRMZM2G701850, GRMZM2G701861, GRMZM2G701867, GRMZM2G701895, GRMZM2G701918, GRMZM2G701981, GRMZM2G701985,
GRMZM2G701998, GRMZM2G702036, GRMZM2G702081, GRMZM2G702086, GRMZM2G702088, GRMZM2G702113, GRMZM2G702207, GRMZM2G702391, GRMZM2G702419, GRMZM2G702426, GRMZM2G702522, GRMZM2G702552, GRMZM2G702638, GRMZM2G702655, GRMZM2G702697, GRMZM2G702699, GRMZM2G702746, GRMZM2G702806, GRMZM2G702923, GRMZM2G702934, GRMZM2G702950, GRMZM2G702976, GRMZM2G702981, GRMZM2G702991, GRMZM2G703013,
GRMZM2G703104, GRMZM2G703156, GRMZM2G703169, GRMZM2G703187, GRMZM2G703299, GRMZM2G703338, GRMZM2G703370, GRMZM2G703371, GRMZM2G703415, GRMZM2G703444, GRMZM2G703514, GRMZM2G703677, GRMZM2G703824, GRMZM2G703843, GRMZM2G703866, GRMZM2G704000, GRMZM2G704001, GRMZM2G704130, GRMZM2G704151, GRMZM2G704181, GRMZM2G704248, GRMZM2G704270, GRMZM2G704285, GRMZM2G704303, GRMZM2G704440,
GRMZM2G704466, GRMZM5G800598, GRMZM5G800853, GRMZM5G800915, GRMZM5G801019, GRMZM5G801369, GRMZM5G801949, GRMZM5G801953, GRMZM5G802801, GRMZM5G803318, GRMZM5G803490, GRMZM5G803881, GRMZM5G804579, GRMZM5G804772, GRMZM5G804881, GRMZM5G805002, GRMZM5G805030, GRMZM5G805382, GRMZM5G805485, GRMZM5G805505, GRMZM5G805732, GRMZM5G806257, GRMZM5G806449, GRMZM5G806638, GRMZM5G807110,
GRMZM5G807890, GRMZM5G808156, GRMZM5G808494, GRMZM5G808610, GRMZM5G808853, GRMZM5G809298, GRMZM5G809663, GRMZM5G810231, GRMZM5G810275, GRMZM5G810350, GRMZM5G811069, GRMZM5G811212, GRMZM5G811408, GRMZM5G811469, GRMZM5G812270, GRMZM5G812425, GRMZM5G812923, GRMZM5G813474, GRMZM5G813532, GRMZM5G813584, GRMZM5G813886, GRMZM5G814596, GRMZM5G814808, GRMZM5G814913, GRMZM5G815171,
GRMZM5G815176, GRMZM5G815851, GRMZM5G815955, GRMZM5G816191, GRMZM5G816386, GRMZM5G816432, GRMZM5G816561, GRMZM5G816582, GRMZM5G816891, GRMZM5G817559, GRMZM5G817759, GRMZM5G818101, GRMZM5G818977, GRMZM5G821252, GRMZM5G821791, GRMZM5G821968, GRMZM5G822237, GRMZM5G822426, GRMZM5G822593, GRMZM5G822888, GRMZM5G823063, GRMZM5G824388, GRMZM5G825090, GRMZM5G825759, GRMZM5G826577,
GRMZM5G827174, GRMZM5G827205, GRMZM5G828312, GRMZM5G828820, GRMZM5G829778, GRMZM5G830671, GRMZM5G830747, GRMZM5G830776, GRMZM5G830932, GRMZM5G831200, GRMZM5G831224, GRMZM5G831780, GRMZM5G831843, GRMZM5G831993, GRMZM5G832108, GRMZM5G832114, GRMZM5G832149, GRMZM5G832740, GRMZM5G833563, GRMZM5G834199, GRMZM5G834303, GRMZM5G835704, GRMZM5G836174, GRMZM5G836250, GRMZM5G836322,
GRMZM5G836886, GRMZM5G836990, GRMZM5G837364, GRMZM5G838098, GRMZM5G838285, GRMZM5G838352, GRMZM5G838812, GRMZM5G838961, GRMZM5G839005, GRMZM5G839384, GRMZM5G839416, GRMZM5G839743, GRMZM5G839794, GRMZM5G840279, GRMZM5G840699, GRMZM5G841101, GRMZM5G841914, GRMZM5G842103, GRMZM5G842410, GRMZM5G842502, GRMZM5G842990, GRMZM5G843389, GRMZM5G843474, GRMZM5G844021, GRMZM5G845163,
GRMZM5G845419, GRMZM5G845755, GRMZM5G845782, GRMZM5G846142, GRMZM5G846624, GRMZM5G846719, GRMZM5G847362, GRMZM5G847431, GRMZM5G848185, GRMZM5G849788, GRMZM5G850015, GRMZM5G850355, GRMZM5G850850, GRMZM5G851032, GRMZM5G851215, GRMZM5G851698, GRMZM5G852776, GRMZM5G852801, GRMZM5G852886, GRMZM5G854199, GRMZM5G854210, GRMZM5G854301, GRMZM5G854625, GRMZM5G854880, GRMZM5G854901,
GRMZM5G854930, GRMZM5G854948, GRMZM5G855005, GRMZM5G855311, GRMZM5G855860, GRMZM5G855994, GRMZM5G857147, GRMZM5G857379, GRMZM5G857459, GRMZM5G857930, GRMZM5G857936, GRMZM5G858310, GRMZM5G858471, GRMZM5G858609, GRMZM5G858887, GRMZM5G859846, GRMZM5G860120, GRMZM5G860469, GRMZM5G860632, GRMZM5G860976, GRMZM5G861659, GRMZM5G861800, GRMZM5G861985, GRMZM5G862017, GRMZM5G862325,
GRMZM5G862814, GRMZM5G862931, GRMZM5G863012, GRMZM5G863015, GRMZM5G863076, GRMZM5G863198, GRMZM5G863326, GRMZM5G863364, GRMZM5G863645, GRMZM5G865036, GRMZM5G865508, GRMZM5G865550, GRMZM5G865943, GRMZM5G866027, GRMZM5G866271, GRMZM5G866310, GRMZM5G866334, GRMZM5G866910, GRMZM5G867642, GRMZM5G868061, GRMZM5G868324, GRMZM5G868431, GRMZM5G868671, GRMZM5G868875, GRMZM5G868908,
GRMZM5G869501, GRMZM5G869532, GRMZM5G869779, GRMZM5G870067, GRMZM5G870170, GRMZM5G870446, GRMZM5G870572, GRMZM5G870932, GRMZM5G871018, GRMZM5G871131, GRMZM5G871600, GRMZM5G871727, GRMZM5G871846, GRMZM5G871910, GRMZM5G872147, GRMZM5G872172, GRMZM5G872392, GRMZM5G872956, GRMZM5G873277, GRMZM5G873870, GRMZM5G873972, GRMZM5G874896, GRMZM5G875516, GRMZM5G875732, GRMZM5G875735,
GRMZM5G876285, GRMZM5G876395, GRMZM5G876638, GRMZM5G876644, GRMZM5G877590, GRMZM5G877773, GRMZM5G877925, GRMZM5G878133, GRMZM5G878490, GRMZM5G878615, GRMZM5G878823, GRMZM5G879872, GRMZM5G880306, GRMZM5G880966, GRMZM5G880993, GRMZM5G881077, GRMZM5G881649, GRMZM5G882025, GRMZM5G882140, GRMZM5G882399, GRMZM5G882418, GRMZM5G882708, GRMZM5G884914, GRMZM5G885473, GRMZM5G886006,
GRMZM5G886257, GRMZM5G887054, GRMZM5G887390, GRMZM5G887426, GRMZM5G887890, GRMZM5G887975, GRMZM5G888196, GRMZM5G888250, GRMZM5G888620, GRMZM5G888797, GRMZM5G889052, GRMZM5G889152, GRMZM5G889760, GRMZM5G889769, GRMZM5G890040, GRMZM5G890604, GRMZM5G890783, GRMZM5G890865, GRMZM5G891159, GRMZM5G891196, GRMZM5G891430, GRMZM5G891739, GRMZM5G892151, GRMZM5G892285, GRMZM5G892405,
GRMZM5G892627, GRMZM5G892675, GRMZM5G893381, GRMZM5G894016, GRMZM5G895349, GRMZM5G895534, GRMZM5G896145, GRMZM5G896260, GRMZM5G896604, GRMZM5G896883, GRMZM5G897394, GRMZM5G897926, GRMZM5G898305, GRMZM5G899149, GRMZM5G899656, GRMZM6G028976, GRMZM6G127817, GRMZM6G198866, GRMZM6G289317, GRMZM6G397851, GRMZM6G404540, GRMZM6G427659, GRMZM6G435471, GRMZM6G451610, GRMZM6G476483,
GRMZM6G508069, GRMZM6G514393, GRMZM6G608324, GRMZM6G613247, GRMZM6G630632, GRMZM6G639283, GRMZM6G654251, GRMZM6G655332, GRMZM6G761998, GRMZM6G820695, GRMZM6G837083, GRMZM6G865522, GRMZM6G868472, GRMZM6G911845, GRMZM6G923769, GRMZM6G924006, GRMZM6G991599, lox5, MIR156d, MIR156e, MIR159e, MIR164a, MIR164f, MIR167b, MIR172e,
MIR319b, MIR395a, MIR397b, MIR399j, MIR528a, MMT1, ms23, pho1, pht7, RAB2A, RAB2B, sbp5, TCTP, tga1, VP8

Regulon: GRMZM2G307119 targets
Family: ERF
